Glycerol degradation via glycerol kinase pathway in Clavibacter michiganensis

Class: Polyol metabolism. Proteins placed by automatic annotation (unreviewed entries).

Sub-pathway: sn-glycerol 3-phosphate from glycerol
Step 1 of 1: glycerol kinase (EC 2.7.1.30). Genes: glpK (BFL37_00625, A0A251YVC2)
  glycerol + ATP = sn-glycerol 3-phosphate + ADP + H(+) [RHEA:21644]
